MapMan bin: RNA processing > messenger ribonucleoparticle (mRNP) export > TREX/THO mRNP trafficking complex > mRNA export adaptor activities > mRNA-binding adaptor (ALY/Tho4)
Species: Petunia axillaris
Database: MapMan bin assignment (PLAZA 5.0)
Identifier: 16.10.1.2.1
Parent bin: RNA processing > messenger ribonucleoparticle (mRNP) export > TREX/THO mRNP trafficking complex > mRNA export adaptor activities

Genes assigned to this bin (5):
Peaxi162Scf00134g01911, Peaxi162Scf00305g00056, Peaxi162Scf00406g00131, Peaxi162Scf00407g00521, Peaxi162Scf00658g00631
